Carbapenem biosynthesis - Protaetiibacter sp. SSC-01
KEGG pathway proa00332
Organism: Protaetiibacter sp. SSC-01 (Prokaryotes > Bacteria > Actinomycetota > Protaetiibacter)
The steps and any description are KEGG's general ones. This genome's genes are matched to them by orthology.
Only part of this genome's gene assignments is listed here.
Class: Metabolism > Biosynthesis of other secondary metabolites

[Reactions]
L-Glutamate => L-Glutamyl 5-phosphate. ATP + L-Glutamate <=> ADP + L-Glutamyl 5-phosphate (R00239, EC 2.7.2.11). Catalysed by glutamate 5-kinase: proB (H4J02_09515).
